EMBL GEMs Deinococcus apachensis DSM 19763: Lysine metabolism
Organism: Deinococcus apachensis DSM 19763
16 reactions and 6 genes.
The model file names no subsystems; reactions are grouped by the subsystem or pathway that their identifiers have in BiGG, VMH, KEGG or MetaCyc, so a group may be only a fragment of its pathway.

1. Lysine oxygenase (LYSMO), EC 1.13.12.2
   L-Lysine + O2 → CO2 + H+ + H2O + 5-Aminopentanamide  (cytosol)

2. APENTAMAH, EC 3.5.1.30
   H2O + 5-Aminopentanamide → 5-Aminopentanoate + Ammonia  (cytosol)
   Genes: WP_019586009.1

3. 5-aminopentanoate:2-oxoglutarate aminotransferase (APTNAT), EC 2.6.1.48
   2-Oxoglutarate + 5-Aminopentanoate ⇌ L-Glutamate + 5-Oxopentanoate  (cytosol)

4. 2 aminoadipate transaminase (AATA), EC 2.6.1.39
   L-Glutamate + 2 Oxoadipate ⇌ 2-Oxoglutarate + L 2 Aminoadipate  (cytosol)

5. Glutarate-semialdehyde:NAD+ oxidoreductase (OXPTNDH), EC 1.2.1.20
   H2O + Nicotinamide adenine dinucleotide + 5-Oxopentanoate → 2 H+ + Nicotinamide adenine dinucleotide - reduced + Glutarate  (cytosol)
   Genes: WP_019586750.1

6. Glutaryl-CoA synthetase (GLCOAS), EC 6.2.1.6
   ATP + Coenzyme A + Glutarate → ADP + Phosphate + Glutaryl-CoA  (cytosol)
   Genes: WP_019585653.1

7. Glutaryl-CoA dehydrogenase (citosol) (GLUTCOADHc), EC 1.3.99.7
   Flavin adenine dinucleotide oxidized + H+ + Glutaryl-CoA → Crotonoyl-CoA + CO2 + Flavin adenine dinucleotide reduced  (cytosol)
   Genes: WP_019588469.1

8. Lysine racemase (LYSRC), EC 5.1.1.9
   L-Lysine ⇌ D-Lysine  (cytosol)

9. D Lysinepyruvate aminotransferase (DLYSPYRAT)
   Pyruvate + D-Lysine ⇌ D-Alanine + 6-Amino-2-oxohexanoate  (cytosol)

10. PPD2CSPp spontaneous cyclization reaction (AOXHEXCYCL)
   6-Amino-2-oxohexanoate ⇌ H2O + Delta1-Piperideine-2-carboxylate  (cytosol)

11. L PipecolateNADP 2 oxidoreductase (1PPDCRc), EC 1.5.1.21
   H+ + Nicotinamide adenine dinucleotide phosphate - reduced + Delta1-Piperideine-2-carboxylate → Nicotinamide adenine dinucleotide phosphate + L-Pipecolate  (cytosol)

12. L Pipecolateoxygen 1 6 oxidoreductase (LPCOXc), EC 1.5.3.7
   O2 + L-Pipecolate → H+ + Hydrogen peroxide + 2,3,4,5-Tetrahydropyridine-2-carboxylate  (cytosol)

13. AAPSAS (AADSACYCL), EC 1.2.1.31, 1.4.1.18
   H+ + H2O + 2,3,4,5-Tetrahydropyridine-2-carboxylate ⇌ L 2 Aminoadipate 6 semialdehyde  (cytosol)

14. L-aminoadipate-semialdehyde dehydrogenase (NADH) (AASAD3), EC 1.2.1.31
   H2O + Nicotinamide adenine dinucleotide + L 2 Aminoadipate 6 semialdehyde → 2 H+ + Nicotinamide adenine dinucleotide - reduced + L 2 Aminoadipate  (cytosol)

15. 2 Oxoadipatelipoamde 2 oxidoreductase decarboxylating and acceptor succinylating (OXOADLR), EC 1.2.4.2
   H+ + 2 Oxoadipate + Lipoamide → CO2 + S-Glutaryldihydrolipoamide  (cytosol)
   Genes: WP_019587172.1

16. Glutaryl CoAdihydrolipoamide S succinyltransferase (GLCOASYNT), EC 2.3.1.61
   Coenzyme A + S-Glutaryldihydrolipoamide → Dihydrolipoamide + Glutaryl-CoA  (cytosol)
   Genes: WP_019587171.1

Genes: WP_019586009.1, WP_019585653.1, WP_019587171.1, WP_019588469.1, WP_019587172.1, WP_019586750.1